Propanoate degradation in Micromonospora phaseoli

Class: Organic acid metabolism. Proteins placed by automatic annotation (unreviewed entries).

Member: aconitate hydratase (EC 4.2.1.3). Genes: SAMN05443287_11237 (A0A1H7DGM9)
  citrate = D-threo-isocitrate [RHEA:10336]
Member: 3-isopropylmalate dehydratase (EC 4.2.1.33). Genes: leuC (SAMN05443287_101131, A0A1H6RA33)
  (2R,3S)-3-isopropylmalate = (2S)-2-isopropylmalate [RHEA:32287]
